Pathway: alpha-Linolenic acid metabolism - Mycolicibacterium gadium
KEGG pathway mgad00592
Organism: Mycolicibacterium gadium (Prokaryotes > Bacteria > Actinomycetota > Mycolicibacterium)
Projected from a reference pathway through KEGG orthologs, so not all of it need apply to this organism.
Class: Metabolism > Lipid metabolism

Reactions:
* OPC8-CoA => trans-2-Enoyl-OPC8-CoA. OPC8-CoA + FAD <=> trans-2-Enoyl-OPC8-CoA + FADH2 (R07888, EC 1.3.3.6). Catalysed by acyl-CoA oxidase: MGAD_01900.
* 3-Oxo-OPC8-CoA => OPC6-CoA. OPC6-CoA + Acetyl-CoA <=> CoA + 3-Oxo-OPC8-CoA (R07891, EC 2.3.1.16). Catalysed by acetyl-CoA acyltransferase: MGAD_13150, MGAD_19780, ltp1_1 (MGAD_30140), ltp1_2 (MGAD_31530), MGAD_52880, MGAD_56700.
* OPC6-CoA => trans-2-Enoyl-OPC6-CoA. OPC6-CoA + FAD <=> trans-2-Enoyl-OPC6-CoA + FADH2 (R07892, EC 1.3.3.6). Catalysed by acyl-CoA oxidase: MGAD_01900.
* 3-Oxo-OPC6-CoA => OPC4-CoA. OPC4-CoA + Acetyl-CoA <=> CoA + 3-Oxo-OPC6-CoA (R07895, EC 2.3.1.16). Catalysed by acetyl-CoA acyltransferase: MGAD_13150, MGAD_19780, ltp1_1, ltp1_2, MGAD_52880, MGAD_56700.
* OPC4-CoA => trans-2-Enoyl-OPC4-CoA. OPC4-CoA + FAD <=> trans-2-Enoyl-OPC4-CoA + FADH2 (R07896, EC 1.3.3.6). Catalysed by acyl-CoA oxidase: MGAD_01900.
* 3-Oxo-OPC4-CoA => (+)-7-Isojasmonic acid CoA. (+)-7-Isojasmonic acid CoA + Acetyl-CoA <=> CoA + 3-Oxo-OPC4-CoA (R07899, EC 2.3.1.16). Catalysed by acetyl-CoA acyltransferase: MGAD_13150, MGAD_19780, ltp1_1, ltp1_2, MGAD_52880, MGAD_56700.
